Organism: Prasinoderma coloniale
Source: MapMan bin assignment (PLAZA 5.0)

Genes assigned to this bin (2):
- PRCOL_00003059
- PRCOL_00006785

MapMan bin: Vesicle trafficking > Golgi-ER retrograde trafficking > protein cargo receptor activities > cargo receptor (PDI-C)
Identifier: 22.2.2.3
Parent bin: Vesicle trafficking > Golgi-ER retrograde trafficking > protein cargo receptor activities
